A KEGG organism pathway
Organism: Pseudomonas brenneri (Prokaryotes > Bacteria > other Gammaproteobacteria > Pseudomonas)
Projected from a reference pathway through KEGG orthologs, so not all of it need apply to this organism.

## Reactions
* L-Methionine => S-Adenosyl-L-methionine. Orthophosphate + Diphosphate + S-Adenosyl-L-methionine <=> ATP + L-Methionine + H2O (R00177, EC 2.5.1.6). Catalysed by S-adenosylmethionine synthetase: metK (QDY63_27885).
* cis-beta-D-Glucosyl-2-hydroxycinnamate => cis-2-Hydroxycinnamate. cis-beta-D-Glucosyl-2-hydroxycinnamate + H2O <=> cis-2-Hydroxycinnamate + D-Glucose (R04998, EC 3.2.1.21). Catalysed by beta-glucosidase: bglX (QDY63_07815).
* 3-Dehydroshikimate => 3,5-Dehydroshikimate. 3-Dehydroshikimate + NADP+ <=> 3,5-Dehydroshikimate + NADPH + H+ (R12885, EC 1.1.1.25). Catalysed by shikimate dehydrogenase: aroE (QDY63_01485), QDY63_18575.

Name of this pathway: Biosynthesis of various plant secondary metabolites - Pseudomonas brenneri
KEGG pathway pbre00999
Class: Metabolism > Biosynthesis of other secondary metabolites
